# Viral life cycle - HIV-1 - Streptomyces aquilus
KEGG pathway saqu03250
Organism: Streptomyces aquilus (Prokaryotes > Bacteria > Actinomycetota > Streptomyces)
The steps and any description are KEGG's general ones. This genome's genes are matched to them by orthology.
Class: Genetic Information Processing > Information processing in viruses

## Genes
EJC51_24920: peptidylprolyl isomerase [K03767; EC 5.2.1.8]
